MapMan bin: Vesicle trafficking > regulation of membrane tethering and fusion > RAB-GTPase-activating protein (RAB-GAP)
Species: Chondrus crispus
Database: MapMan bin assignment (Mercator4 X4, Ensembl Plants 39)
Identifier: 22.9.2
Parent bin: Vesicle trafficking > regulation of membrane tethering and fusion

Genes assigned to this bin (2):
- CHC_T00002397001 (hypothetical protein)
- CHC_T00007273001 (hypothetical protein)
